A KEGG organism pathway
Organism: Xenorhabdus nematophila ATCC 19061 (Prokaryotes > Bacteria > Enterobacteria > Xenorhabdus)
Genes are placed on KEGG's reference pathway by orthology. The organism may not use every step.

Reactions:
- Chorismate => Anthranilate. Chorismate + L-Glutamine <=> Anthranilate + Pyruvate + L-Glutamate (R00986, EC 4.1.3.27). Catalysed by anthranilate synthase component I: trpE (XNC1_2433); anthranilate synthase component II: trpG (XNC1_2434).

This pathway is Phenazine biosynthesis - Xenorhabdus nematophila ATCC 19061.
KEGG pathway xne00405
Class: Metabolism > Biosynthesis of other secondary metabolites
